Tricarboxylic acid cycle in Azomonas macrocytogenes

Class: Carbohydrate metabolism. Proteins placed by automatic annotation (unreviewed entries).

Sub-pathway: succinate from succinyl-CoA (ligase route)
Step 1 of 1: succinate--CoA ligase (ADP-forming) (EC 6.2.1.5); succinate--CoA ligase (GDP-forming) (EC 6.2.1.4). Genes: sucD (FHR87_002994, A0A839T682), sucC (FHR87_002995, A0A839T6V0)
  succinate + ATP + CoA = succinyl-CoA + ADP + phosphate [RHEA:17661]
  GTP + succinate + CoA = succinyl-CoA + GDP + phosphate [RHEA:22120]

Sub-pathway: fumarate from succinate (eukaryal route)
Step 1 of 1: succinate dehydrogenase (EC 1.3.5.1). Genes: FHR87_003000 (A0A839T967)
  a quinone + succinate = fumarate + a quinol [RHEA:40523]

Sub-pathway: (S)-malate from fumarate
Step 1 of 1: fumarate hydratase (EC 4.2.1.2). Genes: fumC (FHR87_002525, A0A839T8Z9)
  (S)-malate = fumarate + H2O [RHEA:12460]

Sub-pathway: oxaloacetate from (S)-malate (quinone route)
Step 1 of 1: malate dehydrogenase (quinone) (EC 1.1.5.4). Genes: mqo (FHR87_003379, A0A839T7W6), mqo (FHR87_003011, A0A839T7Z2)
  (S)-malate + a quinone = a quinol + oxaloacetate [RHEA:46012]

Sub-pathway: isocitrate from oxaloacetate
Step 1 of 2: citrate synthase (unknown stereospecificity) (EC 2.3.3.16); citrate (Si)-synthase (EC 2.3.3.1). Genes: FHR87_003003 (A0A839T651)
  oxaloacetate + acetyl-CoA + H2O = citrate + CoA + H(+) [RHEA:16845]
Step 1 of 2: citrate synthase (unknown stereospecificity) (EC 2.3.3.16); citrate (Si)-synthase (EC 2.3.3.1); 2-methylcitrate synthase (EC 2.3.3.5). Genes: FHR87_002406 (A0A839T6A9)
  oxaloacetate + acetyl-CoA + H2O = citrate + CoA + H(+) [RHEA:16845]
  propanoyl-CoA + oxaloacetate + H2O = (2S,3S)-2-methylcitrate + CoA + H(+) [RHEA:23780]
Step 2 of 2: aconitate hydratase (EC 4.2.1.3); 2-methylisocitrate dehydratase (EC 4.2.1.99). Genes: FHR87_003007 (A0A839T563), FHR87_002789 (A0A839T9R3)
  citrate = D-threo-isocitrate [RHEA:10336]
  (2S,3R)-3-hydroxybutane-1,2,3-tricarboxylate = 2-methyl-cis-aconitate + H2O [RHEA:17941]

Not placed at a step:
Other members. Genes: FHR87_003001 (A0A839T7Y4)
